EMBL GEMs Piscicoccus intestinalis NBRC 104926: Vitamins and Cofactor Biosynthesis
Organism: Piscicoccus intestinalis NBRC 104926
7 reactions and 5 genes.
The model file names no subsystems; reactions are grouped by the subsystem or pathway that their identifiers have in BiGG, VMH, KEGG or MetaCyc, so a group may be only a fragment of its pathway.

reaction | equation | compartment | EC | gene rule | PMID
ACPS: Acyl Carrier Protein Synthase | Coenzyme A + H2O -> 2 H+ + Pantetheine 4'-phosphate + Adenosine 3',5'-bisphosphate | cytosol | 3.6.1.- | WP_068426855.1 | -
HMPK2: Hydroxymethylpyrimidine kinase (CTP) | 4-Amino-5-hydroxymethyl-2-methylpyrimidine + CTP -> 4-Amino-2-methyl-5-phosphomethylpyrimidine + CDP + H+ | cytosol | - | WP_084343469.1 | -
HMPK3: Hydroxymethylpyrimidine kinase (UTP) | 4-Amino-5-hydroxymethyl-2-methylpyrimidine + UTP -> 4-Amino-2-methyl-5-phosphomethylpyrimidine + H+ + UDP | cytosol | - | WP_084343469.1 | -
HMPK4: Hydroxymethylpyrimidine kinase (GTP) | 4-Amino-5-hydroxymethyl-2-methylpyrimidine + GTP -> 4-Amino-2-methyl-5-phosphomethylpyrimidine + GDP + H+ | cytosol | - | WP_084343469.1 | -
MECDPDH4: 2C-methyl-D-erythritol 2,4 cyclodiphosphate dehydratase | 2-C-methyl-D-erythritol 2,4-cyclodiphosphate + H+ + Ferredoxin (reduced form 4:2) -> 1-hydroxy-2-methyl-2-(E)-butenyl 4-diphosphate + H2O + Ferredoxin (oxidized form 4:2) | cytosol | - | WP_068427383.1 | -
MTHFR: 5,10-methylenetetrahydrofolate reductase (FADH2) | Flavin adenine dinucleotide reduced + H+ + 5,10-Methylenetetrahydrofolate -> 5-Methyltetrahydrofolate + Flavin adenine dinucleotide oxidized | cytosol | 1.7.99.5 | WP_068427351.1 | -
PPNCL: Phosphopantothenate-cysteine ligase | D-4'-Phosphopantothenate + CTP + L-Cysteine -> N-((R)-4-Phosphopantothenoyl)-L-cysteine + CDP + H+ + Phosphate | cytosol | 6.3.2.5 | WP_068433591.1 | -